Organism: Flavobacterium limicola. Proteins placed by automatic annotation (unreviewed entries).

Sub-pathway: (S)-malate from isocitrate
Step 2 of 2: malate synthase (EC 2.3.3.9). Genes: BC952_0668 (A0A495S787)
  glyoxylate + acetyl-CoA + H2O = (S)-malate + CoA + H(+) [RHEA:18181]

Pathway: glyoxylate cycle (carbohydrate metabolism) in Flavobacterium limicola.
